Pathway: Glutathione metabolism - Aquabacter sp. L1I39
KEGG pathway aqi00480
Organism: Aquabacter sp. L1I39 (Prokaryotes > Bacteria > Alphaproteobacteria > Aquabacter)
Derived from the reference map by orthology, which does not show that the pathway is active here.
Class: Metabolism > Metabolism of other amino acids

Glutathione biosynthesis, glutamate => glutathione (module M00118, complete in this genome):
(1) L-Glutamate => gamma-L-Glutamyl-L-cysteine. ATP + L-Glutamate + L-Cysteine <=> ADP + Orthophosphate + gamma-L-Glutamyl-L-cysteine (R00894, EC 6.3.2.2). Catalysed by glutamate---cysteine ligase: J5J86_13120; glutamate---cysteine ligase / carboxylate-amine ligase: J5J86_11925.
(2) gamma-L-Glutamyl-L-cysteine => Glutathione. ATP + gamma-L-Glutamyl-L-cysteine + Glycine <=> ADP + Orthophosphate + Glutathione (R00497, EC 6.3.2.3). Catalysed by glutathione synthase: gshB (J5J86_00120).

Further reactions:
  5-Oxoproline => L-Glutamate. ATP + 5-Oxoproline + 2 H2O <=> ADP + Orthophosphate + L-Glutamate (R00251, EC 3.5.2.9). Catalysed by 5-oxoprolinase (ATP-hydrolysing): J5J86_20150.
  NADPH + Glutathione disulfide => NADP+ + Glutathione. 2 Glutathione + NADP+ <=> Glutathione disulfide + NADPH + H+ (R00115, EC 1.8.1.7). Catalysed by glutathione reductase (NADPH): gor (J5J86_23595).
  Glutathione => Cys-Gly + L-Glutamate. Glutathione + H2O <=> Cys-Gly + L-Glutamate (R00494, EC 3.4.19.13). Catalysed by gamma-glutamyltranspeptidase / glutathione hydrolase: ggt (J5J86_09745).
  Cys-Gly => Glycine + L-Cysteine. Cys-Gly + H2O <=> L-Cysteine + Glycine (R00899, EC 3.4.11.1, 3.4.11.2). Catalysed by leucyl aminopeptidase: J5J86_04305, J5J86_19565; aminopeptidase N: pepN (J5J86_02400).
  Glutathione + L-Amino acid => (5-L-Glutamyl)-L-amino acid + Cys-Gly. Glutathione + L-Amino acid <=> Cys-Gly + (5-L-Glutamyl)-L-amino acid (R01262, EC 2.3.2.2). Catalysed by gamma-glutamyltranspeptidase / glutathione hydrolase: ggt.
  RX + Glutathione => R-S-Glutathione. RX + Glutathione <=> Halide + R-S-Glutathione (R03522, EC 2.5.1.18). Catalysed by glutathione S-transferase: gstA (J5J86_01295), J5J86_01395, J5J86_08040, J5J86_13215, J5J86_13600, J5J86_14520, J5J86_17625, J5J86_23800.
  R-S-Glutathione => R-S-Cysteinylglycine + L-Glutamate. R-S-Glutathione + H2O <=> R-S-Cysteinylglycine + L-Glutamate (R03916, EC 2.3.2.2). Catalysed by gamma-glutamyltranspeptidase / glutathione hydrolase: ggt.
  R-S-Cysteinylglycine => S-Substituted L-cysteine + Glycine. R-S-Cysteinylglycine + H2O <=> S-Substituted L-cysteine + Glycine (R04951, EC 3.4.11.1, 3.4.11.2). Catalysed by leucyl aminopeptidase: J5J86_04305, J5J86_19565; aminopeptidase N: pepN.
  Glutathione <=> Cys-Gly + 5-Oxoproline (R11861, EC 4.3.2.7). Catalysed by glutathione-specific gamma-glutamylcyclotransferase: J5J86_08385.
  Glutathione => Glutathione disulfide. 2 Glutathione + ROOH <=> Glutathione disulfide + H2O + ROH (R12578, EC 1.11.1.27). Catalysed by glutaredoxin/glutathione-dependent peroxiredoxin: J5J86_06330.
  NADP+ => NADPH. Isocitrate + NADP+ <=> 2-Oxoglutarate + CO2 + NADPH + H+ (R00267, EC 1.1.1.42). Catalysed by isocitrate dehydrogenase: J5J86_12230.
  NADP+ => NADPH. beta-D-Glucose 6-phosphate + NADP+ <=> D-Glucono-1,5-lactone 6-phosphate + NADPH + H+ (R02736, EC 1.1.1.363, 1.1.1.49). Catalysed by glucose-6-phosphate 1-dehydrogenase: zwf (J5J86_21745).
  L-Ornithine => Putrescine. L-Ornithine <=> Putrescine + CO2 (R00670, EC 4.1.1.17). Catalysed by ornithine decarboxylase: J5J86_01920, J5J86_23815.

Modules complete in this genome:
  Glutathione biosynthesis, glutamate => glutathione (M00118)
